Organism: Neisseria brasiliensis. Proteins placed by automatic annotation (unreviewed entries).

Sub-pathway: glycine from L-serine
Step 1 of 1: glycine hydroxymethyltransferase (EC 2.1.2.1). Genes: glyA (GJU80_12800, A0A7X2L0J2)
  (6R)-5,10-methylene-5,6,7,8-tetrahydrofolate + glycine + H2O = (6S)-5,6,7,8-tetrahydrofolate + L-serine [RHEA:15481]

Pathway: glycine biosynthesis (amino-acid biosynthesis) in Neisseria brasiliensis.
